mRNA Splicing

Organism: Schizosaccharomyces pombe
Source: Reactome R-SPO-72172; GO: RNA splicing (GO:0008380)

Inferred computationally, by protein orthology, from the curated human pathway; names of forms and residue numbers follow that pathway's proteins.

Evidence (PubMed): 12226669

Part of: Processing of Capped Intron-Containing Pre-mRNA
Contains the pathways:
- pre-mRNA splicing

Participating genes (sub-pathways included) (79): SPAC20H4.06c, SPAC23A1.09, SPAC343.17c, SPAC3H8.09c, SPAC57A7.13, SPBC106.12c, brr2, cbc1, cbc2, cdc5, ctnnbl1, cwf10, cwf11, cwf12, cwf14, cwf15, cwf16, cwf17, cwf18, cwf22, cwf25, cwf3, cwf4, cwf5, cwf7, cyp6, cyp8, cyp9, dbp2, ini1, lea1, mnh1, mtr4, pir2, ppi1, prp11, prp16, prp17, prp19, prp24, prp43, prp45, prp5, rnc1, rpb1, rpb10, rpb11, rpb2, rpb3, rpb4, rpb5, rpb6, rpb7, rpb8, rpb9, rpc10, sks2, smb1, smd1, smd2, smd3, sme1, smf1, smg1, spf30, spp42, ssa1, ssa2, ssz1, syf2, tcg1, tfg1, tfg2, tif412, uap56, upf3, usp102, usp108, wis2